A KEGG organism pathway
Organism: Desulfurispirillum indicum (Prokaryotes > Bacteria > Chrysiogenota > Desulfurispirillum)
Derived from the reference map by orthology, which does not show that the pathway is active here.
Only part of this genome's gene assignments is listed here.

Reactions
- 3-(Imidazol-4-yl)-2-oxopropyl phosphate <=> L-Histidinol phosphate. L-Histidinol phosphate + 2-Oxoglutarate <=> 3-(Imidazol-4-yl)-2-oxopropyl phosphate + L-Glutamate (R03243, EC 2.6.1.9). Catalysed by histidinol-phosphate aminotransferase: Selin_0722, Selin_1653.
- L-Histidinol => L-Histidinal. L-Histidinol + NAD+ <=> L-Histidinal + NADH + H+ (R03012, EC 1.1.1.23). Catalysed by histidinol dehydrogenase: Selin_1974.
- L-Histidinal => L-Histidine. L-Histidinal + H2O + NAD+ <=> L-Histidine + NADH + H+ (R01163, EC 1.1.1.23). Catalysed by histidinol dehydrogenase: Selin_1974.

Name of this pathway: Histidine metabolism - Desulfurispirillum indicum
KEGG pathway din00340
Class: Metabolism > Amino acid metabolism

Modules complete in this genome
- Histidine biosynthesis, PRPP => histidine (M00026)
